Organism: Homo sapiens

Components:
- DEGS1 (Sphingolipid delta(4)-desaturase DES1, UniProt O15121)
- FADS1 (Acyl-CoA (8-3)-desaturase, UniProt O60427)
- VCP (Transitional endoplasmic reticulum ATPase, UniProt P55072)
- TMEM62 (Transmembrane protein 62, UniProt Q0P6H9)
- TMEM31 (Transmembrane protein 31, UniProt Q5JXX7)
- NPLOC4 (Nuclear protein localization protein 4 homolog, UniProt Q8TAT6)
- UFD1 (Ubiquitin recognition factor in ER-associated degradation protein 1, UniProt Q92890)

hu.MAP: huMAP3_13609.1
Evidence: machine learning method evidence used in automatic assertion (ECO:0008004)

Complex: Predicted complex DEGS1-FADS1-NPLOC4-TMEM31 and others
Complex Portal accession: CPX-23938